Organism: Elaeis guineensis
Source: MapMan bin assignment (PLAZA 5.0)

Ribosome recycling factor (3):
p5.00_sc00050_p0162, p5.00_sc00166_p0023, p5.00_sc00001_p0447

MapMan bin: Protein biosynthesis > translation termination
Identifier: 17.6
Parent bin: Protein biosynthesis
Child terms with annotated genes: Protein biosynthesis > translation termination > ribosome recycling factor (RLI/ABCE) (3)
